AGORA2 Paeniclostridium sordellii SSCC42239: Alanine and aspartate metabolism
Organism: Paeniclostridium sordellii SSCC42239
6 reactions and 13 genes.
Reactions are grouped by the subsystem they have in other AGORA2 strains.

reaction | equation | compartment | EC | gene rule | PMID
ALAR: Alanine Racemase | L-alanine <-> D-alanine | cytoplasm | 5.1.1.1 | Paeniclostridium_sordellii_SSCC42239__.RAST.CDS.280 or Paeniclostridium_sordellii_SSCC42239__.RAST.CDS.3416 | -
ALAALA: D-alanine--D-alanine ligase (EC 6.3.2.4) | 2 D-alanine + ATP -> ADP + D-Alanyl-D-alanine + H+ + phosphate | cytoplasm | 6.3.2.4 | - | -
ASNS2: asparagine synthetase | L-aspartate + ATP + Ammonium -> AMP + L-asparagine + H+ + Diphosphate | cytoplasm | 6.3.1.1 | Paeniclostridium_sordellii_SSCC42239__.RAST.CDS.2412 | -
r0127: L-Asparagine Amidohydrolase / Cyanoamino Acid Metabolism / Nitrogen Metabolism Ec:3.5.1.1 Ec:3.5.1.38 | L-asparagine + H2O -> L-aspartate + Ammonium | cytoplasm | 3.5.1.38 | Paeniclostridium_sordellii_SSCC42239__.RAST.CDS.3048 | -
ASPT: L-aspartase | L-aspartate -> Fumarate + Ammonium | cytoplasm | 4.3.1.1 | - | -
ASPTA: Aspartate Transaminase | 2-Oxoglutarate + L-aspartate <-> L-glutamate + Oxaloacetate | cytoplasm | 2.6.1.1 | Paeniclostridium_sordellii_SSCC42239__.RAST.CDS.2923 or Paeniclostridium_sordellii_SSCC42239__.RAST.CDS.2671 or Paeniclostridium_sordellii_SSCC42239__.RAST.CDS.3342 or Paeniclostridium_sordellii_SSCC42239__.RAST.CDS.2086 or Paeniclostridium_sordellii_SSCC42239__.RAST.CDS.318 or Paeniclostridium_sordellii_SSCC42239__.RAST.CDS.2494 or Paeniclostridium_sordellii_SSCC42239__.RAST.CDS.1679 or Paeniclostridium_sordellii_SSCC42239__.RAST.CDS.2221 or Paeniclostridium_sordellii_SSCC42239__.RAST.CDS.1932 | -